Organism: Mus musculus
Source: Rat Genome Database disease ontology annotations
Evidence codes: ISO sequence orthology

Genes annotated directly (1):
- Bhlhe41 (basic helix-loop-helix family, member e41): ISO from OMIM

Disease: Familial Natural Short Sleep 1
Identifier: DOID:9007173
Synonyms: BHLHE41-RELATED CONDITION; FNSS1
Parent terms: is a Short Sleep
